One subsystem of Path2Models BMID000000140520, a genome-scale metabolic model of Medicago truncatula: 1 reaction and 1 gene.
The model assigns no subsystems; reactions are grouped by the KEGG pathway of their KEGG reaction, so a group may be only a fragment of its pathway. Arrows are two-way because the pipeline did not curate directions.

1. MNXR59967_i, EC 2.4.2.26
   H(+) + UDP + D-Xylosylprotein <-> UDP-alpha-D-xylose + Protein serine  (intracellular)
   Genes: MTR_4g022240

Subsystem: Glycosaminoglycan biosynthesis - chondroitin sulfate / dermatan sulfate